A KEGG organism pathway
Organism: Saccharolobus sp. A20 (Prokaryotes > Archaea > Thermoproteota > Saccharolobus)
Projected from a reference pathway through KEGG orthologs, so not all of it need apply to this organism.

[Genes]
- BFU36_04560: DNA-directed RNA polymerase subunit B [K13798; EC 2.7.7.6]
- BFU36_04555: DNA-directed RNA polymerase subunit A' [K03041; EC 2.7.7.6]
- BFU36_04550: DNA-directed RNA polymerase subunit A'' [K03042; EC 2.7.7.6]
- BFU36_05485: DNA-directed RNA polymerase subunit D [K03047; EC 2.7.7.6]
- BFU36_04360: DNA-directed RNA polymerase subunit L [K03056; EC 2.7.7.6]
- BFU36_03740: DNA-directed RNA polymerase [K03049; EC 2.7.7.6]
- BFU36_04815: DNA-directed RNA polymerase subunit G [K03052; EC 2.7.7.6]
- BFU36_04565: DNA-directed RNA polymerase subunit H [K03053; EC 2.7.7.6]
- BFU36_01985: DNA-directed RNA polymerase subunit K [K03055; EC 2.7.7.6]
- BFU36_05505: DNA-directed RNA polymerase subunit N [K03058; EC 2.7.7.6]
- BFU36_03595: DNA-directed RNA polymerase subunit P [K03059; EC 2.7.7.6]
- BFU36_03825: hypothetical protein [K00960; EC 2.7.7.6]

The pathway described above: RNA polymerase - Saccharolobus sp. A20
KEGG pathway sula03020
Class: Genetic Information Processing > Transcription
